Pathway: Pantothenate and CoA biosynthesis - Sporosarcina ureilytica
KEGG pathway surl00770
Organism: Sporosarcina ureilytica (Prokaryotes > Bacteria > Bacilli > Sporosarcina)
The steps and any description are KEGG's general ones. This genome's genes are matched to them by orthology.
Class: Metabolism > Metabolism of cofactors and vitamins

Pantothenate biosynthesis, valine/L-aspartate => pantothenate (module M00119, complete in this genome):
Step 1: L-Valine <=> 3-Methyl-2-oxobutanoic acid. L-Valine + 2-Oxoglutarate <=> 3-Methyl-2-oxobutanoic acid + L-Glutamate (R01214, EC 2.6.1.42). Catalysed by branched-chain amino acid aminotransferase: BI350_11585.
Step 2: 3-Methyl-2-oxobutanoic acid => 2-Dehydropantoate. 5,10-Methylenetetrahydrofolate + 3-Methyl-2-oxobutanoic acid + H2O <=> Tetrahydrofolate + 2-Dehydropantoate (R01226, EC 2.1.2.11). Catalysed by 3-methyl-2-oxobutanoate hydroxymethyltransferase: BI350_11215.
Step 3: 2-Dehydropantoate <=> (R)-Pantoate. (R)-Pantoate + NADP+ <=> 2-Dehydropantoate + NADPH + H+ (R02472, EC 1.1.1.169). Catalysed by 2-dehydropantoate 2-reductase: BI350_07130, BI350_12960.
Step 4: New starting compound: L-Aspartate => beta-Alanine. L-Aspartate <=> beta-Alanine + CO2 (R00489, EC 4.1.1.11). Catalysed by aspartate 1-decarboxylase: BI350_11205.
Step 5: (R)-Pantoate + beta-Alanine => Pantothenate. ATP + (R)-Pantoate + beta-Alanine <=> AMP + Diphosphate + Pantothenate (R02473, EC 6.3.2.1). Catalysed by pantoate--beta-alanine ligase: BI350_11210.

Coenzyme A biosynthesis, pantothenate => CoA (module M00120, complete in this genome):
Step 1: Pantothenate => D-4'-Phosphopantothenate. ATP + Pantothenate <=> ADP + D-4'-Phosphopantothenate (R03018, EC 2.7.1.33). Catalysed by type III pantothenate kinase: BI350_00765.
Step 2: D-4'-Phosphopantothenate => (R)-4'-Phosphopantothenoyl-L-cysteine. CTP + D-4'-Phosphopantothenate + L-Cysteine <=> CMP + Diphosphate + (R)-4'-Phosphopantothenoyl-L-cysteine (R04231, EC 6.3.2.5). Catalysed by phosphopantothenoylcysteine decarboxylase / phosphopantothenate---cysteine ligase: BI350_12745.
Step 3: (R)-4'-Phosphopantothenoyl-L-cysteine => Pantetheine 4'-phosphate. (R)-4'-Phosphopantothenoyl-L-cysteine <=> Pantetheine 4'-phosphate + CO2 (R03269, EC 4.1.1.36). Catalysed by phosphopantothenoylcysteine decarboxylase / phosphopantothenate---cysteine ligase: BI350_12745.
Step 4: Pantetheine 4'-phosphate <=> Dephospho-CoA. ATP + Pantetheine 4'-phosphate <=> Diphosphate + Dephospho-CoA (R03035, EC 2.7.7.3). Catalysed by pantetheine-phosphate adenylyltransferase: BI350_13020.
Step 5: Dephospho-CoA => CoA. ATP + Dephospho-CoA <=> ADP + CoA (R00130, EC 2.7.1.24). Catalysed by dephospho-CoA kinase: BI350_06620.

Further reactions:
* 3-Aminopropanal => beta-Alanine. 3-Aminopropanal + NAD+ + H2O <=> beta-Alanine + NADH + H+ (R00904, EC 1.2.1.3). Catalysed by aldehyde dehydrogenase (NAD+): BI350_08265, BI350_13365, BI350_14150, BI350_14830.
* CoA + Apo-[acyl-carrier protein] => Acyl-carrier protein + Adenosine 3',5'-bisphosphate. CoA + Apo-[acyl-carrier protein] <=> Adenosine 3',5'-bisphosphate + Acyl-carrier protein (R01625, EC 2.7.8.7). Catalysed by holo-[acyl-carrier protein] synthase: BI350_02975.
* Pyruvate => (S)-2-Acetolactate. (S)-2-Acetolactate + CO2 <=> 2 Pyruvate (R00226, EC 2.2.1.6). Catalysed by acetolactate synthase I/II/III large subunit: BI350_16245; acetolactate synthase I/III small subunit: BI350_16240.
* (S)-2-Acetolactate => (R)-2,3-Dihydroxy-3-methylbutanoate. (R)-2,3-Dihydroxy-3-methylbutanoate + NADP+ <=> (S)-2-Acetolactate + NADPH + H+ (R04439, EC 1.1.1.86). Catalysed by ketol-acid reductoisomerase: BI350_16235.
* (R)-2,3-Dihydroxy-3-methylbutanoate => 3-Methyl-2-oxobutanoic acid. (R)-2,3-Dihydroxy-3-methylbutanoate <=> 3-Methyl-2-oxobutanoic acid + H2O (R04441, EC 4.2.1.9). Catalysed by dihydroxy-acid dehydratase: BI350_05780, BI350_05785.
* 3-Ureidopropionate => beta-Alanine. 3-Ureidopropionate + H2O <=> beta-Alanine + CO2 + Ammonia (R00905, EC 3.5.1.6). Catalysed by beta-ureidopropionase / N-carbamoyl-L-amino-acid hydrolase: BI350_01890.
* Pantetheine => Pantetheine 4'-phosphate. ATP + Pantetheine <=> ADP + Pantetheine 4'-phosphate (R02971, EC 2.7.1.33). Catalysed by type III pantothenate kinase: BI350_00765.
* N-((R)-Pantothenoyl)-L-cysteine => (R)-4'-Phosphopantothenoyl-L-cysteine. ATP + N-((R)-Pantothenoyl)-L-cysteine <=> ADP + (R)-4'-Phosphopantothenoyl-L-cysteine (R04391, EC 2.7.1.33). Catalysed by type III pantothenate kinase: BI350_00765.

Modules complete in this genome:
* Valine/isoleucine biosynthesis, pyruvate => valine / 2-oxobutanoate => isoleucine (M00019)
* Pantothenate biosynthesis, valine/L-aspartate => pantothenate (M00119)
* Coenzyme A biosynthesis, pantothenate => CoA (M00120)
